Cysteine Metabolism in Litorimicrobium taeanense DSM 22007
Subsystem of EMBL GEMs Litorimicrobium taeanense DSM 22007, a genome-scale metabolic model of Litorimicrobium taeanense DSM 22007. It holds 9 reactions and 16 genes.
The model file names no subsystems; reactions are grouped by the subsystem or pathway that their identifiers have in BiGG, VMH, KEGG or MetaCyc, so a group may be only a fragment of its pathway.

1. Alanyl aminopeptidase (cys-gly), EC 3.4.13.18
   Cys-Gly + H2O => L-Cysteine + Glycine  (cytosol)
   Genes: WP_090267127.1 or WP_090269336.1 or WP_090269811.1

2. Sulfate adenyltransferase, EC 2.7.7.4
   ATP + GTP + H2O + Sulfate => Adenosine 5'-phosphosulfate + GDP + Phosphate + Diphosphate  (cytosol)
   Genes: WP_090269075.1

3. Adenylyl-sulfate kinase, EC 2.7.1.25
   Adenosine 5'-phosphosulfate + ATP => ADP + H+ + 3'-Phosphoadenylyl sulfate  (cytosol)
   Genes: WP_090268816.1

4. Phosphoadenylyl-sulfate reductase (thioredoxin), EC 1.8.4.8
   3'-Phosphoadenylyl sulfate + Reduced thioredoxin => 2 H+ + Adenosine 3',5'-bisphosphate + Sulfite + Oxidized thioredoxin  (cytosol)
   Genes: WP_090268289.1 or WP_090270877.1 or WP_090271291.1

5. 3',5'-bisphosphate nucleotidase, EC 3.1.3.7
   H2O + Adenosine 3',5'-bisphosphate => AMP + Phosphate  (cytosol)
   Genes: WP_090268952.1 or WP_090269886.1 or WP_090270941.1

6. Phosphoadenylyl-sulfate reductase (glutaredoxin), EC 1.8.4.8
   Glutaredoxin (reduced) + 3'-Phosphoadenylyl sulfate => Glutaredoxin (oxidized) + 2 H+ + Adenosine 3',5'-bisphosphate + Sulfite  (cytosol)
   Genes: WP_090270922.1

7. Serine O-acetyltransferase, EC 2.3.1.30
   Acetyl-CoA + L-Serine <=> O-Acetyl-L-serine + Coenzyme A  (cytosol)
   Genes: WP_090270333.1

8. Cysteine synthase, EC 2.5.1.65
   O-Acetyl-L-serine + Hydrogen sulfide => Acetate + L-Cysteine + H+  (cytosol)
   Genes: WP_090270790.1 or WP_090271207.1

9. O-acetyl-L-serine sulfhydrylase, EC 2.5.1.47
   O-Acetyl-L-serine + Thiosulfate => Acetate + S-Sulfo-L-cysteine  (cytosol)
   Genes: WP_090270550.1

Genes: WP_090268816.1, WP_090267127.1, WP_090269336.1, WP_090269811.1, WP_090268952.1, WP_090269886.1, WP_090270941.1, WP_090270790.1, WP_090271207.1, WP_090268289.1, WP_090270877.1, WP_090271291.1, WP_090270922.1, WP_090269075.1, WP_090270333.1, WP_090270550.1